7-cyano-7-deazaguanine biosynthesis in Kingella kingae ATCC 23330

Class: Purine metabolism. Proteins placed by automatic annotation (unreviewed entries).

Member: 6-carboxytetrahydropterin synthase (EC 4.1.2.50). Genes: queD (HMPREF0476_0603, F5S5X0)
  7,8-dihydroneopterin 3'-triphosphate + H2O = 6-carboxy-5,6,7,8-tetrahydropterin + triphosphate + acetaldehyde + 2 H(+) [RHEA:27966]
Member: 7-carboxy-7-deazaguanine synthase (EC 4.3.99.3). Genes: nrdG (HMPREF0476_0604, F5S5X1)
  6-carboxy-5,6,7,8-tetrahydropterin + H(+) = 7-carboxy-7-carbaguanine + NH4(+) [RHEA:27974]
Member: 7-cyano-7-deazaguanine synthase (EC 6.3.4.20). Genes: exsB (HMPREF0476_1592, F5S8Q9)
  7-carboxy-7-carbaguanine + NH4(+) + 2 ATP = 7-cyano-7-carbaguanine + 2 AMP + 2 diphosphate + 2 H(+) [RHEA:27982]
